# Galactose metabolism - Occallatibacter bavaricus
KEGG pathway obv00052
Organism: Occallatibacter bavaricus (Prokaryotes > Bacteria > Acidobacteriota > Occallatibacter)
Projected from a reference pathway through KEGG orthologs, so not all of it need apply to this organism.
Only part of this genome's gene assignments is listed here.
Class: Metabolism > Carbohydrate metabolism

## Reactions
- UDP-alpha-D-galactose <=> UDP-glucose. UDP-glucose <=> UDP-alpha-D-galactose (R00291, EC 5.1.3.2). Catalysed by UDP-glucose 4-epimerase: galE (P8935_20200).
